Fatty acid biosynthesis in unclassified Sutterella (metagenomic species pangenome msp_0466)
Subsystem of Gut microbiome atlas model msp_0466, a genome-scale metabolic model of unclassified Sutterella (metagenomic species pangenome msp_0466). It holds 44 reactions.
The model file names no subsystems; reactions are grouped by the subsystem or pathway that their identifiers have in BiGG, VMH, KEGG or MetaCyc, so a group may be only a fragment of its pathway.

reaction | equation | compartment | EC | gene rule | PMID
Acetyl-CoA:carbon-dioxide ligase (ADP-forming) | ATP + Acetyl-CoA + H2CO3 <=> ADP + Phosphate + H+ + Malonyl-CoA | cytosol | 6.4.1.2 | - | -
malonyl-ACP:[acyl-carrier-protein] transferase | Malonyl-CoA + ACP <=> CoA + Malonyl-acyl-carrierprotein- | cytosol | 2.3.1.0, 2.3.1.39, 2.3.1.85, 2.3.1.86 | - | -
Octanoyl-[acyl-carrier protein]:malonyl-[acyl-carrier-protein] | H+ + Octanoyl-ACP + Malonyl-acyl-carrierprotein- => CO2 + 3-oxodecanoyl-acp + ACP | cytosol | 2.3.1.41, 2.3.1.85, 2.3.1.86, 2.3.1.179, 2.3.1.180 | - | -
(3R)-3-Hydroxydecanoyl-[acyl-carrier-protein]:NADP+ oxidoreductase | NADPH + H+ + 3-oxodecanoyl-acp => NADP + (R)-3-Hydroxydecanoyl-[acyl-carrier protein] | cytosol | 1.1.1.100, 2.3.1.85, 2.3.1.86 | - | -
(3R)-3-Hydroxybutanoyl-[acyl-carrier-protein] hydro-lyase | (R)-3-Hydroxydecanoyl-[acyl-carrier protein] <=> H2O + (2E)-Decenoyl-[acp] | cytosol | 2.3.1.85, 2.3.1.86, 4.2.1.58, 4.2.1.60, 4.2.1.61 | - | -
Decanoyl-[acyl-carrier protein]:malonyl-CoA | NADH + H+ + (2E)-Decenoyl-[acp] => NAD + Decanoyl-ACP | cytosol | 1.3.1.9, 2.3.1.86 | - | -
Decanoyl-[acyl-carrier protein]:malonyl-[acyl-carrier-protein] | H+ + Decanoyl-ACP + Malonyl-acyl-carrierprotein- => CO2 + 3-oxododecanoyl-acp + ACP | cytosol | 2.3.1.41, 2.3.1.85, 2.3.1.86, 2.3.1.179, 2.3.1.180 | - | -
(3R)-3-Hydroxydodecanoyl-[acyl-carrier-protein]:NADP+ oxidoreductase | NADPH + H+ + 3-oxododecanoyl-acp => NADP + D-3-Hydroxydodecanoyl-[acp] | cytosol | 1.1.1.100, 2.3.1.85, 2.3.1.86 | - | -
(3R)-3-Hydroxybutanoyl-[acyl-carrier-protein] hydro-lyase | D-3-Hydroxydodecanoyl-[acp] <=> H2O + (2E)-Dodecenoyl-[acp] | cytosol | 2.3.1.85, 2.3.1.86, 4.2.1.58, 4.2.1.60, 4.2.1.61 | - | -
Dodecanoyl-[acyl-carrier protein]:malonyl-CoA | NADH + H+ + (2E)-Dodecenoyl-[acp] => NAD + Dodecanoyl-ACP | cytosol | 1.3.1.9, 2.3.1.86 | - | -
dodecanoyl-[acyl-carrier-protein]:malonyl-[acyl-carrier-protein] | H+ + Dodecanoyl-ACP + Malonyl-acyl-carrierprotein- => CO2 + 3-oxotetradecanoyl-acp + ACP | cytosol | 2.3.1.41, 2.3.1.85, 2.3.1.86, 2.3.1.179, 2.3.1.180 | - | -
(3R)-3-Hydroxytetradecanoyl-[acyl-carrier-protein]:NADP+ | NADPH + H+ + 3-oxotetradecanoyl-acp => NADP + HMA | cytosol | 1.1.1.100, 2.3.1.85, 2.3.1.86 | - | -
(3R)-3-Hydroxypalmitoyl-[acyl-carrier-protein] hydro-lyase | HMA <=> H2O + (2E)-Tetradecenoyl-[acp] | cytosol | 2.3.1.85, 2.3.1.86, 4.2.1.61 | - | -
Tetradecanoyl-[acyl-carrier protein]:malonyl-CoA | NADH + H+ + (2E)-Tetradecenoyl-[acp] => NAD + Myristoyl-ACP | cytosol | 1.3.1.9, 2.3.1.86 | - | -
Tetradecanoyl-[acyl-carrier protein]:malonyl-[acyl-carrier-protein] | H+ + Myristoyl-ACP + Malonyl-acyl-carrierprotein- => CO2 + 3-oxohexadecanoyl-acp + ACP | cytosol | 2.3.1.41, 2.3.1.85, 2.3.1.86, 2.3.1.179, 2.3.1.180 | - | -
(3R)-3-Hydroxypalmitoyl-[acyl-carrier-protein]:NADP+ oxidoreductase | NADPH + H+ + 3-oxohexadecanoyl-acp => NADP + R-3-hydroxypalmitoyl-acyl-carrierprotein- | cytosol | 1.1.1.100, 2.3.1.85, 2.3.1.86 | - | -
(3R)-3-Hydroxypalmitoyl-[acyl-carrier-protein] hydro-lyase | R-3-hydroxypalmitoyl-acyl-carrierprotein- <=> H2O + (2E)-Hexadecenoyl-[acp] | cytosol | 2.3.1.85, 2.3.1.86, 4.2.1.61 | - | -
Hexadecanoyl-[acyl-carrier protein]:malonyl-CoA | NADH + H+ + (2E)-Hexadecenoyl-[acp] => NAD + hexadecanoyl-acp | cytosol | 1.3.1.9, 2.3.1.86 | - | -
Hexadecanoyl-[acyl-carrier protein:malonyl-CoA | NADPH + H+ + (2E)-Hexadecenoyl-[acp] => NADP + hexadecanoyl-acp | cytosol | 1.3.1.10, 2.3.1.85 | - | -
Tetradecanoyl-[acyl-carrier protein]:malonyl-CoA | NADPH + H+ + (2E)-Tetradecenoyl-[acp] => NADP + Myristoyl-ACP | cytosol | 1.3.1.10, 2.3.1.85 | - | -
Dodecanoyl-[acyl-carrier-protein] hydrolase | H2O + Dodecanoyl-ACP => H+ + ddca + ACP | cytosol | 3.1.2.21, 3.1.2.14 | - | -
Dodecanoyl-[acyl-carrier protein]: malonyl-CoA | NADPH + H+ + (2E)-Dodecenoyl-[acp] => NADP + Dodecanoyl-ACP | cytosol | 1.3.1.10, 2.3.1.85 | - | -
fatty-acyl-ACP hydrolase | H2O + Decanoyl-ACP => H+ + Decanoate + ACP | cytosol | 3.1.2.14, 3.1.2.- | - | -
Decanoyl-[acyl-carrier protein]:malonyl-CoA | NADPH + H+ + (2E)-Decenoyl-[acp] => NADP + Decanoyl-ACP | cytosol | 1.3.1.10, 2.3.1.85 | - | -
butyryl-[acyl-carrier protein]:malonyl-[acyl-carrier-protein] | H+ + Butyryl-ACP + Malonyl-acyl-carrierprotein- => CO2 + 3-Oxohexanoyl-[acp] + ACP | cytosol | 2.3.1.41, 2.3.1.85, 2.3.1.86, 2.3.1.179, 2.3.1.180 | - | -
(3R)-3-Hydroxyhexanoyl-[acyl-carrier-protein]:NADP+ oxidoreductase | NADPH + H+ + 3-Oxohexanoyl-[acp] => NADP + D-3-Hydroxyhexanoyl-[acp] | cytosol | 1.1.1.100, 2.3.1.85, 2.3.1.86 | - | -
(3R)-3-Hydroxybutanoyl-[acyl-carrier-protein] hydro-lyase | D-3-Hydroxyhexanoyl-[acp] <=> H2O + (2E)-Hexenoyl-[acp] | cytosol | 2.3.1.85, 2.3.1.86, 4.2.1.58 | - | -
Hexanoyl-[acyl-carrier protein]:malonyl-CoA | NADH + H+ + (2E)-Hexenoyl-[acp] => NAD + Hexanoyl-ACP | cytosol | 1.3.1.9, 2.3.1.86 | - | -
hexanoyl-[acyl-carrier protein]:malonyl-[acyl-carrier-protein] | H+ + Hexanoyl-ACP + Malonyl-acyl-carrierprotein- => CO2 + 3-oxooctanoyl-acp + ACP | cytosol | 2.3.1.41, 2.3.1.85, 2.3.1.86, 2.3.1.179, 2.3.1.180 | - | -
(3R)-3-Hydroxyoctanoyl-[acyl-carrier-protein]:NADP+ oxidoreductase | NADPH + H+ + 3-oxooctanoyl-acp => NADP + (R)-3-Hydroxyoctanoyl-[acyl-carrier protein] | cytosol | 1.1.1.100, 2.3.1.85, 2.3.1.86 | - | -
(3R)-3-Hydroxybutanoyl-[acyl-carrier-protein] hydro-lyase | (R)-3-Hydroxyoctanoyl-[acyl-carrier protein] <=> H2O + (2E)-Octenoyl-[acp] | cytosol | 2.3.1.85, 2.3.1.86, 4.2.1.58, 4.2.1.59, 4.2.1.61 | - | -
Octanoyl-[acyl-carrier protein]:malonyl-CoA | NADH + H+ + (2E)-Octenoyl-[acp] => NAD + Octanoyl-ACP | cytosol | 1.3.1.9, 2.3.1.86 | - | -
fatty-acyl-ACP hydrolase | H2O + Octanoyl-ACP => H+ + octanoate + ACP | cytosol | 3.1.2.14, 3.1.2.- | - | -
Octanoyl-[acyl-carrier protein]:malonyl-CoA | NADPH + H+ + (2E)-Octenoyl-[acp] => NADP + Octanoyl-ACP | cytosol | 1.3.1.10, 2.3.1.85 | - | -
Hexanoyl-[acyl-carrier protein]:oxoacyl- and enoyl-reducing and | NADPH + H+ + (2E)-Hexenoyl-[acp] => NADP + Hexanoyl-ACP | cytosol | 1.3.1.10, 2.3.1.85 | - | -
Acyl-[acyl-carrier-protein]:malonyl-[acyl-carrier-protein] | H+ + Malonyl-acyl-carrierprotein- + Acetyl-ACP => CO2 + Acetoacetyl-ACP + ACP | cytosol | 2.3.1.41, 2.3.1.85, 2.3.1.86, 2.3.1.179, 2.3.1.180 | - | -
(3R)-3-Hydroxybutanoyl-[acyl-carrier protein]:NADP+ oxidoreductase | NADP + (R)-3-Hydroxybutanoyl-[acyl-carrier protein] <=> NADPH + H+ + Acetoacetyl-ACP | cytosol | 1.1.1.100, 2.3.1.85, 2.3.1.86 | - | -
Palmitate:CoA ligase (AMP-forming) | ATP + CoA + H+ + Palmitate => PPi + AMP + Palmitoyl-CoA | cytosol | 6.2.1.3 | - | -
(3R)-3-Hydroxybutanoyl-[acyl-carrier-protein] hydro-lyase | (R)-3-Hydroxybutanoyl-[acyl-carrier protein] <=> H2O + But-2-enoyl-[acyl-carrier protein] | cytosol | 4.2.1.58 | - | -
Butyryl-[acyl-carrier protein]:malonyl-CoA | NADH + H+ + But-2-enoyl-[acyl-carrier protein] => NAD + Butyryl-ACP | cytosol | 1.3.1.9, 2.3.1.86 | - | -
Butyryl-[acyl-carrier protein]:malonyl-CoA | NADPH + H+ + But-2-enoyl-[acyl-carrier protein] => NADP + Butyryl-ACP | cytosol | 1.3.1.10 | - | -
3oxoacyl-acp reductase (c18:0) | NADPH + H+ + 3-Oxostearoyl-[acp] => NADP + 3-Hydroxystearoyl-[acp] | cytosol | 1.1.1.100 | - | -
3hydroxyacyl-acp dehydratase (c18:0) | H2O + (2E)-Octadecenoyl-[acp] => 3-Hydroxystearoyl-[acp] | cytosol | 4.2.1.- | - | -
rxn07579 | NADH + H+ + (2E)-Octadecenoyl-[acp] => NAD + Stearoyl-[acyl-carrier protein] | cytosol | 1.3.1.- | - | -